Organism: Eucalyptus grandis
Source: MapMan bin assignment (PLAZA 5.0)

Component VPS22 (1):
LOC104450231

Component VPS25 (2):
LOC104444279, LOC104444285

Component VPS36 (1):
LOC104454054

MapMan bin: Vesicle trafficking > endocytic trafficking > ESCRT-mediated sorting > ESCRT-II complex
Identifier: 22.4.1.2
Parent bin: Vesicle trafficking > endocytic trafficking > ESCRT-mediated sorting
Child terms with annotated genes: Vesicle trafficking > endocytic trafficking > ESCRT-mediated sorting > ESCRT-II complex > component VPS22 (1); Vesicle trafficking > endocytic trafficking > ESCRT-mediated sorting > ESCRT-II complex > component VPS25 (2); Vesicle trafficking > endocytic trafficking > ESCRT-mediated sorting > ESCRT-II complex > component VPS36 (1)
